Prostaglandin biosynthesis in Amazona aestiva

Class: Lipid metabolism. Proteins placed by automatic annotation (unreviewed entries).

Member: prostaglandin-E synthase (EC 5.3.99.3). Genes: AAES_09317 (A0A0Q3U2W3)
  prostaglandin H2 = prostaglandin E2 [RHEA:12893]
  prostaglandin H2 = (12S)-hydroxy-(5Z,8E,10E)-heptadecatrienoate + malonaldehyde [RHEA:48644]
Member. Genes: AAES_21408 (A0A0Q3X7W0)
  (9Z,12Z)-octadecadienoate + AH2 + O2 = (13S)-hydroxy-(9Z,11E)-octadecadienoate + A + H2O [RHEA:75451]
  (9Z,12Z)-octadecadienoate + AH2 + O2 = (13R)-hydroxy-(9Z,11E)-octadecadienoate + A + H2O [RHEA:75455]
  (9Z,12Z)-octadecadienoate + AH2 + O2 = (9R)-hydroxy-(10E,12Z)-octadecadienoate + A + H2O [RHEA:75447]
  (9Z,12Z)-octadecadienoate + AH2 + O2 = (9S)-hydroxy-(10E,12Z)-octadecadienoate + A + H2O [RHEA:75459]
Other members. Genes: AAES_25459 (A0A0Q3TSI1)
